Organism: Actinocorallia herbida. Proteins placed by automatic annotation (unreviewed entries).

Sub-pathway: NH(3) and pyruvate from L-alanine
Step 1 of 1: alanine dehydrogenase (EC 1.4.1.1). Genes: EDD29_1268 (A0A3N1CR28)
  L-alanine + NAD(+) + H2O = pyruvate + NH4(+) + NADH + H(+) [RHEA:18405]

Pathway: L-alanine degradation via dehydrogenase pathway (amino-acid degradation) in Actinocorallia herbida.
